A KEGG organism pathway
Organism: Burkholderia ambifaria AMMD (Prokaryotes > Bacteria > Betaproteobacteria > Burkholderia)
Derived from the reference map by orthology, which does not show that the pathway is active here.

[Reactions]
Feruloyl-CoA => 4-Hydroxy-3-methoxyphenyl-beta-hydroxypropanoyl-CoA. Feruloyl-CoA + H2O <=> 4-Hydroxy-3-methoxyphenyl-beta-hydroxypropanoyl-CoA (R05772, EC 4.1.2.61). Catalysed by feruloyl-CoA hydratase/lyase: Bamb_4916.
4-Hydroxy-3-methoxyphenyl-beta-hydroxypropanoyl-CoA <=> 4-Hydroxy-3-methoxy-benzaldehyde + Acetyl-CoA (R05773, EC 4.1.2.61). Catalysed by feruloyl-CoA hydratase/lyase: Bamb_4916.

Name of this pathway: Biosynthesis of various alkaloids - Burkholderia ambifaria AMMD
KEGG pathway bam00996
Class: Metabolism > Biosynthesis of other secondary metabolites
